2003188.3 (emmamglass/ProbioticsAndWomensHealth): Glucosinolate biosynthesis
Organism: Parolsenella catena
6 reactions and 1 gene.
The model file names no subsystems; reactions are grouped by the subsystem or pathway that their identifiers have in BiGG, VMH, KEGG or MetaCyc, so a group may be only a fragment of its pathway.
Identifiers like pcat:Pcatena_02740 are KEGG genes, often of other species, which seem to stand in for this genome's matching genes.

reaction | equation | compartment | EC | gene rule | PMID
2-(2'-methylthio)ethylmalate hydroxymutase | 2-(2'-Methylthio)ethylmalate <-> 3-(2'-Methylthio)ethylmalate | cytosol | 5.4.4.- | pcat:Pcatena_02740 | -
2-(3'-methylthio)heptylmalate hydroxymutase | 2-(7'-Methylthio)heptylmalate <-> 3-(7'-Methylthio)heptylmalate | cytosol | 5.4.4.- | pcat:Pcatena_02740 | -
2-(3'-methylthio)butylmalate hydroxymutase | 2-(4'-Methylthio)butylmalate <-> 3-(4'-Methylthio)butylmalate | cytosol | 5.4.4.- | pcat:Pcatena_02740 | -
2-(3'-methylthio)pentylmalate hydroxymutase | 2-(5'-Methylthio)pentylmalate <-> 3-(5'-Methylthio)pentylmalate | cytosol | 5.4.4.- | pcat:Pcatena_02740 | -
2-(3'-methylthio)hexylmalate hydroxymutase | 2-(6'-Methylthio)hexylmalate <-> 3-(6'-Methylthio)hexylmalate | cytosol | 5.4.4.- | pcat:Pcatena_02740 | -
2-(3'-methylthio)propylmalate hydroxymutase | 2-(3'-Methylthio)propylmalate <-> 3-(3'-Methylthio)propylmalate | cytosol | 5.4.4.- | pcat:Pcatena_02740 | -